L-tryptophan biosynthesis in Tolumonas osonensis

Class: Amino-acid biosynthesis. Proteins placed by automatic annotation (unreviewed entries).

Sub-pathway: L-tryptophan from chorismate
Step 1 of 5: anthranilate synthase (EC 4.1.3.27). Genes: HNR75_002230 (A0A841GB38)
  chorismate + L-glutamine = anthranilate + pyruvate + L-glutamate + H(+) [RHEA:21732]
Step 2 of 5: anthranilate phosphoribosyltransferase (EC 2.4.2.18). Genes: trpD (HNR75_002232, A0A841GNE9)
  N-(5-phospho-beta-D-ribosyl)anthranilate + diphosphate = 5-phospho-alpha-D-ribose 1-diphosphate + anthranilate [RHEA:11768]
Step 4 of 5: indole-3-glycerol-phosphate synthase (EC 4.1.1.48); phosphoribosylanthranilate isomerase (EC 5.3.1.24). Genes: trpF (HNR75_002233, A0A841GME3)
  1-(2-carboxyphenylamino)-1-deoxy-D-ribulose 5-phosphate + H(+) = (1S,2R)-1-C-(indol-3-yl)glycerol 3-phosphate + CO2 + H2O [RHEA:23476]
  N-(5-phospho-beta-D-ribosyl)anthranilate = 1-(2-carboxyphenylamino)-1-deoxy-D-ribulose 5-phosphate [RHEA:21540]
Step 5 of 5: tryptophan synthase (EC 4.2.1.20). Genes: trpB (HNR75_002234, A0A841GP93), trpA (HNR75_002235, A0A841GRK1)
  (1S,2R)-1-C-(indol-3-yl)glycerol 3-phosphate + L-serine = D-glyceraldehyde 3-phosphate + L-tryptophan + H2O [RHEA:10532]
